Peroxisome - Microbacterium invictum
KEGG pathway minv04146
Organism: Microbacterium invictum (Prokaryotes > Bacteria > Actinomycetota > Microbacterium)
Projected from a reference pathway through KEGG orthologs, so not all of it need apply to this organism.
Class: Cellular Processes > Transport and catabolism

Genes:
T9R20_01160: acyl-CoA dehydrogenase [K00232; EC 1.3.3.6]
T9R20_04375: long-chain-fatty-acid--CoA ligase [K01897; EC 6.2.1.3]
T9R20_08640: long-chain-fatty-acid--CoA ligase [K01897; EC 6.2.1.3]
T9R20_10850: long-chain fatty acid--CoA ligase [K01897; EC 6.2.1.3]
nudC (T9R20_07680): NAD(+) diphosphatase [K03426; EC 3.6.1.22]
T9R20_12900: NADP-dependent isocitrate dehydrogenase [K00031; EC 1.1.1.42]
T9R20_03795: hydroxymethylglutaryl-CoA lyase [K01640; EC 4.1.3.4]
T9R20_10460: superoxide dismutase [K04564; EC 1.15.1.1]
